Organism: Labilibaculum antarcticum SPP2, genome GCF_002356295.1 (Bacteroidota); 9 of 9 orthologous groups of one pathway present.

- LpxA, Acyl-[acyl carrier protein]--UDP-N-acetylglucosamine O-acyltransferase (COG1043; EC 2.3.1.129): ALGA_RS10390 (WP_096429252.1, 260 aa)
- LpxC, UDP-3-O-acyl-N-acetylglucosamine deacetylase (COG0774; EC 3.5.1.108): ALGA_RS10385 (WP_096429251.1, 463 aa)
- LpxD, UDP-3-O-[3-hydroxymyristoyl] glucosamine N-acyltransferase (COG1044; EC 2.3.1.191): ALGA_RS10380 (WP_096429250.1, 346 aa), ALGA_RS22170 (WP_096433087.1, 209 aa)
- LpxB, Lipid A disaccharide synthetase (COG0763; EC 2.4.1.182): ALGA_RS13820 (WP_096429961.1, 375 aa)
- LpxK, Tetraacyldisaccharide-1-P 4'-kinase (Lipid A 4'-kinase) (COG1663; EC 2.7.1.130): ALGA_RS07270 (WP_096428698.1, 375 aa)
- KdsA, 3-deoxy-D-manno-octulosonic acid (KDO) 8-phosphate synthase (COG2877; EC 2.5.1.55): ALGA_RS15960 (WP_096430817.1, 272 aa)
- KdsB, CMP-2-keto-3-deoxyoctulosonic acid synthetase (COG1212; EC 2.7.7.38): ALGA_RS11150 (WP_096429372.1, 249 aa)
- KdtA, 3-deoxy-D-manno-octulosonic-acid transferase (COG1519; EC 2.4.99.12;EC 2.4.99.13): ALGA_RS10020 (WP_096429184.1, 407 aa)
- LpxP, Palmitoleoyl-ACP: Kdo2-lipid-IV acyltransferase (COG1560; EC 2.3.1.242): ALGA_RS05025 (WP_096428290.1, 294 aa)

Pathway or system: Lipid A biosynthesis.
